# Phenylalanine, tyrosine and tryptophan biosynthesis - Aquabacterium sp. J223
KEGG pathway aqj00400
Organism: Aquabacterium sp. J223 (Prokaryotes > Bacteria > Betaproteobacteria > Aquabacterium)
Projected from a reference pathway through KEGG orthologs, so not all of it need apply to this organism.
Only part of this genome's gene assignments is listed here.
Class: Metabolism > Amino acid metabolism

[Reactions]
- Phenylpyruvate <=> L-Phenylalanine. L-Phenylalanine + 2-Oxoglutarate <=> Phenylpyruvate + L-Glutamate (R00694, EC 2.6.1.9). Catalysed by histidinol-phosphate aminotransferase: hisC (LRS07_04525).
- 3-(4-Hydroxyphenyl)pyruvate <=> L-Tyrosine. L-Tyrosine + 2-Oxoglutarate <=> 3-(4-Hydroxyphenyl)pyruvate + L-Glutamate (R00734, EC 2.6.1.9). Catalysed by histidinol-phosphate aminotransferase: hisC.
